Organism: Halorubrum halodurans. Proteins placed by automatic annotation (unreviewed entries).

Member: glycine hydroxymethyltransferase (EC 2.1.2.1). Genes: glyA (DJ70_01165, A0A256ISQ7)
  (6R)-5,10-methylene-5,6,7,8-tetrahydrofolate + glycine + H2O = (6S)-5,6,7,8-tetrahydrofolate + L-serine [RHEA:15481]
Member: formate--tetrahydrofolate ligase (EC 6.3.4.3). Genes: fhs (DJ70_09925, A0A256II01)
  (6S)-5,6,7,8-tetrahydrofolate + formate + ATP = (6R)-10-formyltetrahydrofolate + ADP + phosphate [RHEA:20221]
Member: methenyltetrahydrofolate cyclohydrolase (EC 3.5.4.9); methylenetetrahydrofolate dehydrogenase (NADP(+)) (EC 1.5.1.5). Genes: folD (DJ70_00910, A0A256IRQ5)
  (6R)-5,10-methenyltetrahydrofolate + H2O = (6R)-10-formyltetrahydrofolate + H(+) [RHEA:23700]
  (6R)-5,10-methylene-5,6,7,8-tetrahydrofolate + NADP(+) = (6R)-5,10-methenyltetrahydrofolate + NADPH [RHEA:22812]

Pathway: tetrahydrofolate interconversion (one-carbon metabolism) in Halorubrum halodurans.
